# Butanoate metabolism - Lactobacillus amylovorus 30SC
KEGG pathway lai00650
Organism: Lactobacillus amylovorus 30SC (Prokaryotes > Bacteria > Bacilli > Lactobacillus)
Derived from the reference map by orthology, which does not show that the pathway is active here.
Class: Metabolism > Carbohydrate metabolism

Reactions
- Acetyl-CoA <=> Acetoacetyl-CoA. 2 Acetyl-CoA <=> CoA + Acetoacetyl-CoA (R00238, EC 2.3.1.9). Catalysed by acetyl-CoA C-acetyltransferase: LAC30SC_03140.
- Acetoacetyl-CoA + Acetyl-CoA => (S)-3-Hydroxy-3-methylglutaryl-CoA. (S)-3-Hydroxy-3-methylglutaryl-CoA + CoA <=> Acetyl-CoA + H2O + Acetoacetyl-CoA (R01978, EC 2.3.3.10). Catalysed by hydroxymethylglutaryl-CoA synthase: LAC30SC_03150.
- Succinate semialdehyde => Succinate. Succinate semialdehyde + NAD+ + H2O <=> Succinate + NADH + H+ (R00713, EC 1.2.1.16). Catalysed by succinate-semialdehyde dehydrogenase / glutarate-semialdehyde dehydrogenase: LAC30SC_08855.
- Succinate semialdehyde => Succinate. Succinate semialdehyde + NADP+ + H2O <=> Succinate + NADPH + H+ (R00714, EC 1.2.1.16, 1.2.1.79). Catalysed by succinate-semialdehyde dehydrogenase / glutarate-semialdehyde dehydrogenase: LAC30SC_08855.
- Butanal => Butanoyl-CoA. Butanal + CoA + NAD+ <=> Butanoyl-CoA + NADH + H+ (R01172, EC 1.2.1.10). Catalysed by acetaldehyde dehydrogenase / alcohol dehydrogenase: LAC30SC_02385.
